iYali4 (Yarrowia_lipolytica_W29-GEM), a genome-scale metabolic model of Yarrowia lipolytica CLIB122: subsystems with one or two reactions (part 2 of 2)

Glycine, serine and threonine metabolism / Cysteine and methionine metabolism / Lysine biosynthesis / Biosynthesis of secondary metabolites / Biosynthesis of amino acids
- H+ + L-aspartate 4-semialdehyde + NADH → L-homoserine + NAD in the cytoplasm. homoserine dehydrogenase (NADH), encoded by YALI0D01089g.
- H+ + L-aspartate 4-semialdehyde + NADPH → L-homoserine + NADP(+) in the cytoplasm. homoserine dehydrogenase (NADP), encoded by YALI0D01089g.

Glycine, serine and threonine metabolism / Biosynthesis of amino acids
- ATP + L-homoserine → ADP + H+ + O-phospho-L-homoserine in the cytoplasm. homoserine kinase, encoded by YALI0F13453g.

Sulfur relay system
- hydrogen peroxide + TRX1 → 2 H2O + TRX1 disulphide in the peroxisome. hydrogen peroxide reductase (thioredoxin), encoded by YALI0E31647g and YALI0E25091g.

Synthesis and degradation of ketone bodies / Valine, leucine and isoleucine degradation / Butanoate metabolism / Terpenoid backbone biosynthesis / Biosynthesis of secondary metabolites
- acetoacetyl-CoA + acetyl-CoA + H2O → 3-hydroxy-3-methylglutaryl-CoA + CoA + H+ in the cytoplasm. hydroxymethylglutaryl CoA synthase, encoded by YALI0F30481g.
- acetoacetyl-CoA + acetyl-CoA + H2O → 3-hydroxy-3-methylglutaryl-CoA + CoA + H+ in the mitochondrion. hydroxymethylglutaryl CoA synthase, encoded by YALI0F30481g.

Citrate cycle (TCA cycle) / Biosynthesis of secondary metabolites / Carbon metabolism / 2-Oxocarboxylic acid metabolism / Biosynthesis of amino acids
- isocitrate + NAD → 2-oxoglutarate + CO2 + NADH in the mitochondrion. isocitrate dehydrogenase (NAD+), encoded by YALI0D06303g or (YALI0E05137g and YALI0D06303g) or YALI0E05137g.

Citrate cycle (TCA cycle) / Propanoate metabolism / Biosynthesis of secondary metabolites / Carbon metabolism
- ATP + CoA + itaconate ⇌ ADP + itaconyl-CoA + phosphate in the mitochondrion. itaconate-CoA ligase (ADP-forming), encoded by YALI0D04741g and YALI0E24013g.
- ADP + phosphate + succinyl-CoA → ATP + CoA + succinate in the mitochondrion. succinate-CoA ligase (ADP-forming), encoded by YALI0D04741g and YALI0E24013g.

Alanine, aspartate and glutamate metabolism / Carbon metabolism / 2-Oxocarboxylic acid metabolism / Biosynthesis of amino acids
- 2-oxoglutarate + L-alanine ⇌ L-glutamate + pyruvate in the mitochondrion. L-alanine transaminase, encoded by YALI0D06325g.

Glycine, serine and threonine metabolism / Biosynthesis of secondary metabolites / Biosynthesis of amino acids
- L-allothreonine → acetaldehyde + L-glycine in the cytoplasm. L-allo-threonine aldolase, encoded by YALI0A21417g.
- L-threonine → acetaldehyde + L-glycine in the cytoplasm. threonine aldolase, encoded by YALI0A21417g.

Lysine biosynthesis / Lysine degradation / Pantothenate and CoA biosynthesis / Biosynthesis of secondary metabolites / Biosynthesis of amino acids
- ATP + H+ + L-2-aminoadipate + NADPH → AMP + diphosphate + L-allysine + NADP(+) in the cytoplasm. L-aminoadipate-semialdehyde dehydrogenase (NADPH), encoded by YALI0E06457g and YALI0E09306g.

Glycine, serine and threonine metabolism / Cysteine and methionine metabolism / Valine, leucine and isoleucine biosynthesis / Biosynthesis of secondary metabolites / Carbon metabolism / Biosynthesis of amino acids
- L-serine → ammonium + pyruvate in the cytoplasm. L-serine deaminase, encoded by YALI0E10307g.
- L-threonine → 2-oxobutanoate + ammonium in the cytoplasm. L-threonine deaminase, encoded by YALI0E10307g.

Glycine, serine and threonine metabolism / Valine, leucine and isoleucine biosynthesis / Biosynthesis of secondary metabolites / Carbon metabolism / Biosynthesis of amino acids
- L-threonine → 2-oxobutanoate + ammonium in the mitochondrion. L-threonine deaminase, encoded by YALI0D02497g.

Pyruvate metabolism / MAPK signaling pathway - yeast
- glutathione + methylglyoxal → (R)-S-lactoylglutathione in the cytoplasm. lactoylglutathione lyase, encoded by YALI0E24057g.

Pyruvate metabolism / Glyoxylate and dicarboxylate metabolism / Carbon metabolism
- acetyl-CoA + glyoxylate + H2O → (S)-malate + CoA + H+ in the cytoplasm. malate synthase, encoded by YALI0D19140g or YALI0E15708g.
- acetyl-CoA + glyoxylate + H2O → (S)-malate + CoA + H+ in the peroxisome. malate synthase, encoded by YALI0D19140g or YALI0E15708g.

Pyruvate metabolism / Carbon metabolism
- (S)-malate + NAD → CO2 + NADH + pyruvate in the mitochondrion. malic enzyme (NAD), encoded by YALI0E18634g.
- (S)-malate + NADP(+) → CO2 + NADPH + pyruvate in the mitochondrion. malic enzyme (NADP), encoded by YALI0E18634g.

Cysteine and methionine metabolism / Biosynthesis of secondary metabolites / Biosynthesis of amino acids
- ATP + H2O + L-methionine → diphosphate + phosphate + S-adenosyl-L-methionine in the cytoplasm. methionine adenosyltransferase, encoded by YALI0B14509g.

One carbon pool by folate / Aminoacyl-tRNA biosynthesis
- 10-formyl-THF + Met-tRNA(Met) → fMet-tRNA(fMet) + H+ + THF in the mitochondrion. methionyl-tRNA formyltransferase, encoded by YALI0F06820g.

Selenocompound metabolism / Aminoacyl-tRNA biosynthesis
- ATP + L-methionine + tRNA(Met) → AMP + diphosphate + Met-tRNA(Met) in the cytoplasm. methionyl-tRNA synthetase, encoded by YALI0F29843g.
- ATP + L-methionine + tRNA(Met), mitchondrial → AMP + diphosphate + Met-tRNA(Met) in the mitochondrion. methionyl-tRNA synthetase, encoded by YALI0D03619g.

Inositol phosphate metabolism / Biosynthesis of secondary metabolites / Phosphatidylinositol signaling system
- 1D-myo-inositol 1-phosphate + H2O → myo-inositol + phosphate in the cytoplasm. myo-inositol 1-phosphatase, encoded by YALI0D04378g.

Inositol phosphate metabolism / Biosynthesis of secondary metabolites
- D-glucose 6-phosphate → 1D-myo-inositol 1-phosphate in the cytoplasm. myo-inositol-1-phosphate synthase, encoded by YALI0B04312g.

Tryptophan metabolism / Glyoxylate and dicarboxylate metabolism
- H2O + N-formyl-L-kynurenine → formate + H+ + L-kynurenine in the cytoplasm. N-formyl-L-kynurenine amidohydrolase, encoded by YALI0C06732g or YALI0E03806g.

Arginine and proline metabolism / Glutathione metabolism / Biosynthesis of secondary metabolites
- H+ + ornithine → CO2 + putrescine in the cytoplasm. ornithine decarboxylase, encoded by YALI0B11330g.

Arginine and proline metabolism / Biosynthesis of secondary metabolites
- 2-oxoglutarate + ornithine → L-glutamate + L-glutamic 5-semialdehyde in the cytoplasm. ornithine transaminase, encoded by YALI0C04433g.
- FAD + L-proline → 1-pyrroline-5-carboxylate + FADH2 in the mitochondrion. proline oxidase (NAD), encoded by YALI0B09625g.

Glycolysis / Gluconeogenesis / Citrate cycle (TCA cycle) / Glycine, serine and threonine metabolism / Valine, leucine and isoleucine degradation / Lysine degradation / Tryptophan metabolism / Pyruvate metabolism / Biosynthesis of secondary metabolites / Carbon metabolism
- 2-oxoglutarate + H+ + lipoamide → CO2 + S(8)-succinyldihydrolipoamide in the mitochondrion. oxoglutarate dehydrogenase (lipoamide), encoded by YALI0E16929g and YALI0D20768g and YALI0E33517g.
- CoA + S(8)-succinyldihydrolipoamide → dihydrolipoamide + succinyl-CoA in the mitochondrion. oxoglutarate dehydrogenase (dihydrolipoamide S-succinyltransferase), encoded by YALI0E16929g and YALI0D20768g and YALI0E33517g.

beta-Alanine metabolism / Pantothenate and CoA biosynthesis / Biosynthesis of secondary metabolites
- (R)-pantoate + ATP + beta-alanine → (R)-pantothenate + AMP + diphosphate + H+ in the cytoplasm. pantothenate synthase, encoded by YALI0B06006g.

Phenylalanine metabolism
- H+ + keto-phenylpyruvate → CO2 + phenylacetaldehyde in the cytoplasm. phenylpyruvate decarboxylase, encoded by YALI0D06930g.

Glycolysis / Gluconeogenesis / Citrate cycle (TCA cycle) / Pyruvate metabolism / Biosynthesis of secondary metabolites / Carbon metabolism
- ATP + oxaloacetate → ADP + CO2 + phosphoenolpyruvate in the cytoplasm. phosphoenolpyruvate carboxykinase, encoded by YALI0C16995g.

Glycolysis / Gluconeogenesis / Pentose phosphate pathway / Fructose and mannose metabolism / Galactose metabolism / Biosynthesis of secondary metabolites / Carbon metabolism / Biosynthesis of amino acids
- ATP + D-fructose 6-phosphate → ADP + D-fructose 1,6-bisphosphate + H+ in the cytoplasm. phosphofructokinase, encoded by YALI0D16357g and YALI0D16357g.
- ATP + sedoheptulose 7-phosphate → ADP + H+ + sedoheptulose 1,7-bisphosphate in the cytoplasm. phosphofructokinase (s7p), encoded by YALI0D16357g and YALI0D16357g.

Glycolysis / Gluconeogenesis / Pentose phosphate pathway / Galactose metabolism / Purine metabolism / Starch and sucrose metabolism / Amino sugar and nucleotide sugar metabolism / Biosynthesis of secondary metabolites
- D-glucose 6-phosphate ⇌ D-glucose 1-phosphate in the cytoplasm. phosphoglucomutase, encoded by YALI0E02090g.
- alpha-D-ribose 1-phosphate ⇌ ribose-5-phosphate in the cytoplasm. phosphopentomutase, encoded by YALI0E02090g or YALI0E02244g.

Glycine, serine and threonine metabolism / Carbon metabolism / Biosynthesis of amino acids
- 3-phosphoglycerate + NAD → 3-phospho-hydroxypyruvate + H+ + NADH in the cytoplasm. phosphoglycerate dehydrogenase, encoded by YALI0F09966g.
- 3-phospho-serine + H2O → L-serine + phosphate in the cytoplasm. phosphoserine phosphatase (L-serine), encoded by YALI0B20438g.

Pentose phosphate pathway / Purine metabolism / Biosynthesis of secondary metabolites / Carbon metabolism / Biosynthesis of amino acids
- ATP + ribose-5-phosphate → AMP + H+ + PRPP in the cytoplasm. phosphoribosylpyrophosphate synthetase, encoded by (YALI0E32351g and YALI0B00836g) or (YALI0F25047g and YALI0B13552g).

Glycine, serine and threonine metabolism / Vitamin B6 metabolism / Carbon metabolism / Biosynthesis of amino acids
- 3-phospho-hydroxypyruvate + L-glutamate → 2-oxoglutarate + 3-phospho-serine in the cytoplasm. phosphoserine transaminase, encoded by YALI0F06468g.

Phenylalanine, tyrosine and tryptophan biosynthesis / Biosynthesis of secondary metabolites
- NADP(+) + prephenate → 3-(4-hydroxyphenyl)pyruvate + CO2 + NADPH in the cytoplasm. prephenate dehydrogenase (NADP), encoded by YALI0F17644g.

Purine metabolism / Pyrimidine metabolism / Cysteine and methionine metabolism / Nicotinate and nicotinamide metabolism / Biosynthesis of secondary metabolites
- nicotinamide ribose + phosphate → alpha-D-ribose 1-phosphate + H+ + nicotinamide in the cytoplasm. purine-nucleoside phosphorylase, encoded by YALI0F03597g and YALI0B13420g and YALI0F30129g.

Citrate cycle (TCA cycle) / Pyruvate metabolism / Carbon metabolism / Biosynthesis of amino acids
- ATP + bicarbonate + pyruvate → ADP + H+ + oxaloacetate + phosphate in the cytoplasm. pyruvate carboxylase, encoded by YALI0C24101g or YALI0E07271g.

Glycolysis / Gluconeogenesis / Citrate cycle (TCA cycle) / Glycine, serine and threonine metabolism / Valine, leucine and isoleucine degradation / Pyruvate metabolism / Biosynthesis of secondary metabolites / Carbon metabolism
- CoA + NAD + pyruvate → acetyl-CoA + CO2 + NADH in the mitochondrion. pyruvate dehydrogenase, encoded by YALI0E27005g and YALI0F20702g and YALI0D20768g and YALI0B09845g and YALI0D23683g.

Glycolysis / Gluconeogenesis / Purine metabolism / Pyruvate metabolism / Biosynthesis of secondary metabolites / Carbon metabolism / Biosynthesis of amino acids
- ADP + H+ + phosphoenolpyruvate → ATP + pyruvate in the cytoplasm. pyruvate kinase, encoded by YALI0F09185g.

Pentose phosphate pathway / Pentose and glucuronate interconversions / Biosynthesis of secondary metabolites / Carbon metabolism / Biosynthesis of amino acids
- D-ribulose 5-phosphate ⇌ D-xylulose 5-phosphate in the cytoplasm. ribulose 5-phosphate 3-epimerase, encoded by YALI0C11880g.

Carbon metabolism
- H2O + S-formylglutathione ⇌ formate + glutathione + H+ in the cytoplasm. S-formylglutathione hydralase, encoded by YALI0C20405g.

Lysine biosynthesis / Lysine degradation / Biosynthesis of secondary metabolites / Biosynthesis of amino acids
- H+ + L-allysine + L-glutamate + NADPH → H2O + L-saccharopine + NADP(+) in the cytoplasm. saccharopine dehydrogenase (NADP, L-glutamate forming), encoded by YALI0D22891g.
- H2O + L-saccharopine + NAD → 2-oxoglutarate + H+ + L-lysine + NADH in the cytoplasm. saccharopine dehydrogenase (NAD, L-lysine forming), encoded by YALI0B15444g.

Cysteine and methionine metabolism / Arginine and proline metabolism / beta-Alanine metabolism / Glutathione metabolism
- putrescine + S-adenosylmethioninamine → 5'-S-methyl-5'-thioadenosine + H+ + spermidine in the cytoplasm. spermidine synthase, encoded by YALI0E04763g or YALI0E33143g.
- S-adenosylmethioninamine + spermidine → 5'-S-methyl-5'-thioadenosine + H+ + spermine in the cytoplasm. spermine synthase, encoded by YALI0E04763g or YALI0E33143g.

Citrate cycle (TCA cycle) / Oxidative phosphorylation / Biosynthesis of secondary metabolites / Carbon metabolism
- succinate + ubiquinone-6 ⇌ fumarate + ubiquinol-6 in the mitochondrion. succinate dehydrogenase (ubiquinone-6), encoded by YALI0A14784g and YALI0D11374g and YALI0E29667g and YALI0D23397g.

Alanine, aspartate and glutamate metabolism / Lysine degradation / Tyrosine metabolism / Butanoate metabolism
- H2O + NADP(+) + succinic semialdehyde → 2 H+ + NADPH + succinate in the cytoplasm. succinate-semialdehyde dehydrogenase (NADP), encoded by YALI0F26191g.

Galactose metabolism / Starch and sucrose metabolism
- H2O + sucrose → D-fructose + D-glucose in the extracellular. sucrose hydrolyzing enxyme, encoded by YALI0E26719g.

Purine metabolism / Selenocompound metabolism / Sulfur metabolism
- ATP + H+ + sulphate → 5'-adenylyl sulfate + diphosphate in the cytoplasm. sulfate adenylyltransferase, encoded by YALI0B08184g.

Pyrimidine metabolism / Selenocompound metabolism
- H+ + NADPH + TRX1 disulphide → NADP(+) + TRX1 in the cytoplasm. thioredoxin reductase (NADPH), encoded by YALI0D27126g and YALI0E19448g.

Pyrimidine metabolism / Selenocompound metabolism / Glutathione metabolism
- H+ + NADPH + TRX1 disulphide → NADP(+) + TRX1 in the mitochondrion. thioredoxin reductase (NADPH), encoded by (YALI0F01496g and YALI0D27126g) or (YALI0F01496g and YALI0E18029g).

Pyrimidine metabolism / One carbon pool by folate
- 5,10-methylenetetrahydrofolate + dUMP → dihydrofolic acid + dTMP in the cytoplasm. thymidylate synthase, encoded by YALI0C10901g.

Glycolysis / Gluconeogenesis / Fructose and mannose metabolism / Inositol phosphate metabolism / Biosynthesis of secondary metabolites / Carbon metabolism / Biosynthesis of amino acids
- dihydroxyacetone phosphate ⇌ glyceraldehyde 3-phosphate in the cytoplasm. triose-phosphate isomerase, encoded by YALI0F05214g.

Glycine, serine and threonine metabolism / Phenylalanine, tyrosine and tryptophan biosynthesis / Biosynthesis of secondary metabolites / Biosynthesis of amino acids
- 1-C-(indol-3-yl)glycerol 3-phosphate + L-serine → glyceraldehyde 3-phosphate + H2O + L-tryptophan in the cytoplasm. tryptophan synthase (indoleglycerol phosphate), encoded by YALI0F24893g.

Glycolysis / Gluconeogenesis / Galactose metabolism / Amino sugar and nucleotide sugar metabolism / Biosynthesis of secondary metabolites
- UDP-D-glucose ⇌ UDP-D-galactose in the cytoplasm. UDPglucose 4-epimerase, encoded by YALI0E26829g.

Pentose and glucuronate interconversions / Galactose metabolism / Starch and sucrose metabolism / Amino sugar and nucleotide sugar metabolism / Biosynthesis of secondary metabolites
- D-glucose 1-phosphate + H+ + UTP ⇌ diphosphate + UDP-D-glucose in the cytoplasm. UTP-glucose-1-phosphate uridylyltransferase, encoded by Q0085 [YALI0A02310g].

Oxidative phosphorylation / Phagosome
- ATP [cytoplasm] + H+ [cytoplasm] + H2O [cytoplasm] → ADP [cytoplasm] + 2 H+ [Golgi] + phosphate [cytoplasm]. V-ATPase, Golgi, encoded by YALI0E27346g and YALI0A09900g and YALI0F24475g and YALI0D00583g and YALI0E16192g and YALI0F09405g and YALI0E11355g and YALI0A11143g and YALI0F16181g and YALI0E09933g and YALI0F15631g and YALI0E31471g and YALI0E08617g.
- ATP [cytoplasm] + H+ [cytoplasm] + H2O [cytoplasm] → ADP [cytoplasm] + 2 H+ [vacuole] + phosphate [cytoplasm]. V-ATPase, vacuole, encoded by YALI0E27346g and YALI0A09900g and YALI0F24475g and YALI0D00583g and YALI0E16192g and YALI0F09405g and YALI0E11355g and YALI0A11143g and YALI0F16181g and YALI0E09933g and YALI0F15631g and YALI0E31471g and YALI0E08617g.

Fatty acid biosynthesis / Fatty acid metabolism
- acetyl-CoA + 21 H+ + 7 malonyl-CoA + 14 NADPH → 7 CO2 + 7 CoA + 7 H2O + 14 NADP(+) + palmitoyl-CoA in the cytoplasm. fatty-acyl-CoA synthase (n-C16:0CoA), encoded by YALI0B15059g and YALI0B19382g.
- acetyl-CoA + 24 H+ + 8 malonyl-CoA + 16 NADPH → 8 CO2 + 8 CoA + 8 H2O + 16 NADP(+) + stearoyl-CoA in the cytoplasm. fatty-acyl-CoA synthase (n-C18:0CoA), encoded by YALI0B15059g and YALI0B19382g.

Biosynthesis of unsaturated fatty acids / Fatty acid metabolism
- H+ + palmitoyl-CoA + oxygen + NADH → 2 H2O + palmitoleoyl-CoA + NAD in the endoplasmic reticulum membrane. palmitoyl-CoA desaturase (n-C16:0CoA - n-C16:1CoA), ER membrane, encoded by YALI0C05951g.
- H+ + stearoyl-CoA + oxygen + NADH → 2 H2O + NAD + oleoyl-CoA in the endoplasmic reticulum membrane. stearoyl-CoA desaturase (n-C18:0CoA - n-C18:1CoA), ER membrane, encoded by YALI0C05951g.

Pyrimidine metabolism / Nicotinate and nicotinamide metabolism
- H2O + uridine → D-ribose + uracil in the cytoplasm. uridine hydrolase, encoded by YALI0F03597g.

Transport, envelope
- 1-phosphatidyl-1D-myo-inositol 4,5-bisphosphate [cell envelope] ⇌ 1-phosphatidyl-1D-myo-inositol 4,5-bisphosphate [cytoplasm]. 1-phosphatidyl-1D-myo-inositol 4,5-bisphosphate transport, cell envelope-cytoplasm, no gene assigned.
- 1-phosphatidyl-1D-myo-inositol 4-phosphate [cell envelope] ⇌ 1-phosphatidyl-1D-myo-inositol 4-phosphate [cytoplasm]. 1-phosphatidyl-1D-myo-inositol 4-phosphate transport, cell envelope-cytoplasm, no gene assigned.

Transport, nucleus
- 1-phosphatidyl-1D-myo-inositol 4,5-bisphosphate [nucleus] ⇌ 1-phosphatidyl-1D-myo-inositol 4,5-bisphosphate [cytoplasm]. 1-phosphatidyl-1D-myo-inositol 4,5-bisphosphate transport, nucleus-cytoplasm, no gene assigned.
- diglyceride [nucleus] ⇌ diglyceride [cytoplasm]. diglyceride transport, nucleus-cytoplasm, no gene assigned.

Transport, vacuolar membrane
- 1-phosphatidyl-1D-myo-inositol 3,5-bisphosphate [vacuolar membrane] ⇌ 1-phosphatidyl-1D-myo-inositol 3,5-bisphosphate [cytoplasm]. 1-phosphatidyl-1D-myo-inositol 3,5-bisphosphate transport, vacuolar membrane-cytoplasm, no gene assigned.

Transport, mitochondrial membrane
- diglyceride [mitochondrial membrane] ⇌ diglyceride [cytoplasm]. diglyceride transport, mitochondrial membrane-cytoplasm, no gene assigned.
- linoleoyl-CoA [cytoplasm] ⇌ linoleoyl-CoA [mitochondrial membrane]. linoleoyl-CoA transport, cytoplasm-mitochondrial membrane, no gene assigned.

Transport, ER membrane to nucleus
- 1-phosphatidyl-1D-myo-inositol [endoplasmic reticulum membrane] ⇌ 1-phosphatidyl-1D-myo-inositol [nucleus]. 1-phosphatidyl-1D-myo-inositol transport, ER membrane-nucleus, no gene assigned.

Citrate cycle (TCA cycle)
- ATP + citrate + CoA → acetyl-CoA + ADP + oxaloacetate + phosphate in the cytoplasm. ATP-citrate lyase, encoded by YALI0E34793g and YALI0D24431g.

Fatty acid elongation
- H+ + oxygen + NADH + oleoyl-CoA → linoleoyl-CoA + 2 H2O + NAD in the endoplasmic reticulum membrane. oleoyl-CoA desaturase (n-C18:1CoA - n-C18:2CoA), ER membrane, encoded by YALI0C05951g.

Transport, peroxisome
- linoleoyl-CoA [cytoplasm] + ATP [cytoplasm] + H2O [cytoplasm] → linoleoyl-CoA [peroxisome] + ADP [cytoplasm] + H+ [cytoplasm] + phosphate [cytoplasm]. fatty acyl-CoA transport via ABC system (C18:2), encoded by YALI0D04246g and YALI0A06655g.
- linoleate [cytoplasm] ⇌ linoleate [peroxisome]. octadecenoate (n-C18:1) transport, cytoplasm-peroxisome, encoded by YALI0C04092g.

Transport, mitochondrion
- L-leucine [mitochondrion] → L-leucine [cytoplasm]. Leucine transport, no gene assigned.

Synthesis and degradation of ketone bodies
- 3-hydroxy-3-methylglutaryl-CoA → acetoacetate + acetyl-CoA in the mitochondrion. hydroxymethylglutaryl-CoA lyase, encoded by YALI0B22550g.
- acetoacetate + succinyl-CoA ⇌ acetoacetyl-CoA + succinate in the mitochondrion. succinyl-CoA:acetoacetate CoA-transferase, encoded by YALI0F26587g.

Fatty acid degradation
- glutaryl-CoA + FAD → crotonoyl-CoA + CO2 + FADH2 in the mitochondrion. glutaryl-CoA dehydrogenase, encoded by YALI0E33517g and YALI0E16929g and YALI0D20768g.

beta-Alanine metabolism
- H+ + L-aspartate → beta-alanine + CO2 in the cytoplasm. L-aspartate 1-carboxy-lyase (beta-alanine-forming), encoded by YALI0F08415g or YALI0C16753g.